Biosynthesis of siderophore group nonribosomal peptides - Rhodococcus qingshengii
KEGG pathway rqi01053
Organism: Rhodococcus qingshengii (Prokaryotes > Bacteria > Actinomycetota > Rhodococcus)
Projected from a reference pathway through KEGG orthologs, so not all of it need apply to this organism.
Class: Metabolism > Metabolism of terpenoids and polyketides

[Reactions]
Chorismate <=> Isochorismate (R01717, EC 5.4.4.2). Catalysed by isochorismate synthase: C1M55_13615, C1M55_05500.
Isochorismate => (2S,3S)-2,3-Dihydro-2,3-dihydroxybenzoate. Isochorismate + H2O <=> (2S,3S)-2,3-Dihydro-2,3-dihydroxybenzoate + Pyruvate (R03037, EC 3.3.2.1). Catalysed by bifunctional isochorismate lyase / aryl carrier protein: C1M55_13635.
(2S,3S)-2,3-Dihydro-2,3-dihydroxybenzoate => 2,3-Dihydroxybenzoate. (2S,3S)-2,3-Dihydro-2,3-dihydroxybenzoate + NAD+ <=> 2,3-Dihydroxybenzoate + NADH + H+ (R01505, EC 1.3.1.28). Catalysed by 2,3-dihydro-2,3-dihydroxybenzoate dehydrogenase: C1M55_13625.
2,3-Dihydroxybenzoate => Enterochelin. 6 ATP + 3 2,3-Dihydroxybenzoate + 3 L-Serine <=> Enterochelin + 6 AMP + 6 Diphosphate (R07644, EC 6.3.2.14). Catalysed by bifunctional isochorismate lyase / aryl carrier protein: C1M55_13635; 2,3-dihydroxybenzoate---[aryl-carrier protein] ligase: entE (C1M55_13630).
